MapMan bin: Photosynthesis > photophosphorylation > chlororespiration
Species: Lolium perenne
Database: MapMan bin assignment (PLAZA 5.0)
Identifier: 1.1.8
Parent bin: Photosynthesis > photophosphorylation
Child terms with annotated genes: Photosynthesis > photophosphorylation > chlororespiration > NADH dehydrogenase-like (NDH) complex (59); Photosynthesis > photophosphorylation > chlororespiration > non-heme diiron quinol oxidase (PTOX) (1)

Photosynthesis > photophosphorylation > chlororespiration > NADH dehydrogenase-like (NDH) complex (59):
V3.Lp_scaffold_4807G12, V3.Lp_chr7_0.1G1216, V3.Lp_scaffold_4807G8, V3.Lp_chr6_0G15816, V3.Lp_scaffold_4807G10, V3.Lp_chr5_0G5568, V3.Lp_scaffold_4559G12, V3.Lp_chr4_0G29148, V3.Lp_chr3_0G28, V3.Lp_chr7_0.1G1190, V3.Lp_chr7_0.1G6918, V3.Lp_chr7_0.1G6342, V3.Lp_chr7_0.1G1242, V3.Lp_chr2_0G1482, V3.Lp_chr7_0.1G1210, V3.Lp_chr4_0G19286, V3.Lp_chr7_0.1G1238, V3.Lp_chr3_0G25124, V3.Lp_scaffold_5331G36, V3.Lp_chr3_0G22972, V3.Lp_scaffold_4559G14, V3.Lp_chr4_0G20296, V3.Lp_chr6_0G1432, V3.Lp_chr6_0G5006, V3.Lp_chr2_0G13648,
V3.Lp_chr2_0G18088, V3.Lp_chr7_0.1G1214, V3.Lp_chr1_0G19338, V3.Lp_scaffold_891G10, V3.Lp_chr4_0G26046, V3.Lp_chr7_0.1G1240, V3.Lp_chr2_0G8494, V3.Lp_chr2_0G18498, V3.Lp_chr7_0.1G276, V3.Lp_chr7_0.1G1230, V3.Lp_chr7_0.1G8386, V3.Lp_scaffold_891G8, V3.Lp_chr2_0G5204, V3.Lp_chr6_0G16140, V3.Lp_chr4_0G5468, V3.Lp_chr5_0G15798, V3.Lp_scaffold_4559G16, V3.Lp_scaffold_891G12, V3.Lp_scaffold_5331G6, V3.Lp_chr3_0G14708, V3.Lp_scaffold_891G44, V3.Lp_scaffold_5331G2, V3.Lp_chr3_0G21280, V3.Lp_scaffold_4559G18, V3.Lp_chr7_0.1G1218,
V3.Lp_chr4_0G11016, V3.Lp_scaffold_891G6, V3.Lp_chr2_0G16338, V3.Lp_chr3_0G9204, V3.Lp_chr5_0G12658, V3.Lp_chr3_0G16682, V3.Lp_chr5_0G3268, V3.Lp_scaffold_5331G4, V3.Lp_chr6_0G108

Photosynthesis > photophosphorylation > chlororespiration > non-heme diiron quinol oxidase (PTOX) (1):
- V3.Lp_chr2_0G23918
